EMBL GEMs Pseudogulbenkiania subflava DSM 22618: Transport
Organism: Pseudogulbenkiania subflava DSM 22618
54 reactions and 71 genes.
The model file names no subsystems; reactions are grouped by the subsystem or pathway that their identifiers have in BiGG, VMH, KEGG or MetaCyc, so a group may be only a fragment of its pathway.

reaction | equation | compartment | EC | gene rule | PMID
2 Phosphoglycolate transport inout via proton symport | H+ [extracellular space] + 2-Phosphoglycolate [extracellular space] <=> 2-Phosphoglycolate [cytosol] + H+ [cytosol] | several | - | - | -
L-arabinose transport via proton symport | L-Arabinose [extracellular space] + H+ [extracellular space] <=> L-Arabinose [cytosol] + H+ [cytosol] | several | - | - | -
L aspartate reversible transport via proton symport | L-Aspartate [extracellular space] + H+ [extracellular space] <=> L-Aspartate [cytosol] + H+ [cytosol] | several | - | WP_085275971.1 | -
Beta Alanine transport in via proton symport | Beta-Alanine [extracellular space] + H+ [extracellular space] => Beta-Alanine [cytosol] + H+ [cytosol] | several | - | WP_085277485.1 | -
Cadminum transport out via antiport | Cadmium [cytosol] + H+ [extracellular space] + Potassium [extracellular space] => H+ [cytosol] + Potassium [cytosol] + Cadmium [extracellular space] | several | - | - | -
Choline transport via ABC system | ATP [cytosol] + H2O [cytosol] + Choline [extracellular space] => ADP [cytosol] + Choline [cytosol] + H+ [cytosol] + Phosphate [cytosol] | several | - | WP_085276117.1 and WP_085276118.1 and WP_085276119.1 and WP_085276120.1 | -
Citrate transport in via Mn complex | Citrate [extracellular space] + H+ [extracellular space] + Mn2+ [extracellular space] => Citrate [cytosol] + H+ [cytosol] + Mn2+ [cytosol] | several | - | - | -
Citrate transport in via Ni complex | Citrate [extracellular space] + H+ [extracellular space] + Nickel [extracellular space] => Citrate [cytosol] + H+ [cytosol] + Nickel [cytosol] | several | - | - | -
Citrate transport in via Zn complex | Citrate [extracellular space] + H+ [extracellular space] + Zinc [extracellular space] => Citrate [cytosol] + H+ [cytosol] + Zinc [cytosol] | several | - | - | -
Cobalt (Co+2) transport via diffusion (extracellular to cytoplasm) | Co2+ [cytosol] <=> Co2+ [extracellular space] | several | - | WP_085275791.1 or WP_085277059.1 | -
Copper export via ATPase | ATP [cytosol] + Cu2+ [cytosol] + H2O [cytosol] => ADP [cytosol] + H+ [cytosol] + Phosphate [cytosol] + Cu2+ [extracellular space] | several | 3.6.3.4 | WP_085275214.1 or WP_085275790.1 | -
Dextrin transport in via proton symport | H+ [extracellular space] + Dextrin [extracellular space] => H+ [cytosol] + Dextrin [cytosol] | several | - | - | -
Iron (II) transport via ABC system | ATP [cytosol] + H2O [cytosol] + Fe2+ [extracellular space] => ADP [cytosol] + Fe2+ [cytosol] + H+ [cytosol] + Phosphate [cytosol] | several | - | WP_085275021.1 or WP_085277175.1 | -
D-fructose transport via PEP:Pyr PTS | Phosphoenolpyruvate [cytosol] + D-Fructose [extracellular space] => D-Fructose 1-phosphate [cytosol] + Pyruvate [cytosol] | several | - | WP_085276106.1 or (WP_085276433.1 and WP_085276435.1) or (WP_085275140.1 and WP_085275141.1 and WP_085276106.1) | -
Fumarate reversible transport via symport | Fumarate [extracellular space] + H+ [extracellular space] <=> Fumarate [cytosol] + H+ [cytosol] | several | - | WP_085274748.1 | -
D galactose transport in via proton symport | D-Galactose [extracellular space] + H+ [extracellular space] => D-Galactose [cytosol] + H+ [cytosol] | several | - | WP_085276526.1 or WP_085277314.1 | -
D-galacturonate transport via proton symport, reversible | D-Galacturonate [extracellular space] + H+ [extracellular space] <=> D-Galacturonate [cytosol] + H+ [cytosol] | several | - | WP_085274646.1 or WP_085276349.1 or WP_085277683.1 | -
D-glucuronate transport via proton symport, reversible | D-Glucuronate [extracellular space] + H+ [extracellular space] <=> D-Glucuronate [cytosol] + H+ [cytosol] | several | - | WP_085274646.1 or WP_085276349.1 or WP_085277683.1 | -
L-glutamate transport via ABC system | ATP [cytosol] + H2O [cytosol] + L-Glutamate [extracellular space] => ADP [cytosol] + L-Glutamate [cytosol] + H+ [cytosol] + Phosphate [cytosol] | several | 3.6.3.21 | WP_085277592.1 and WP_085277680.1 | -
L glutamate transport via proton symport  reversible | L-Glutamate [extracellular space] + H+ [extracellular space] <=> L-Glutamate [cytosol] + H+ [cytosol] | several | - | WP_085275971.1 | -
Na+/glutamate symport | L-Glutamate [extracellular space] + Sodium [extracellular space] => L-Glutamate [cytosol] + Sodium [cytosol] | several | - | WP_085275971.1 | -
Glycine betaine transport via ABC system | ATP [cytosol] + H2O [cytosol] + Glycine betaine [extracellular space] => ADP [cytosol] + Glycine betaine [cytosol] + H+ [cytosol] + Phosphate [cytosol] | several | - | (WP_085276529.1 and WP_085276530.1 and WP_085276544.1) or (WP_085276117.1 and WP_085276118.1 and WP_085276119.1 and WP_085276120.1) | -
Glycine betaine transport via proton symport, reversible | Glycine betaine [extracellular space] + H+ [extracellular space] <=> Glycine betaine [cytosol] + H+ [cytosol] | several | - | - | -
Hexadecanoate transport via proton symport | H+ [extracellular space] + Hexadecanoate (n-C16:0) [extracellular space] => H+ [cytosol] + Hexadecanoate (n-C16:0) [cytosol] | several | - | WP_085277095.1 | -
Hexadecanoate transport via proton symport | H+ [periplasm] + Hexadecanoate (n-C16:0) [periplasm] => H+ [cytosol] + Hexadecanoate (n-C16:0) [cytosol] | several | - | WP_085276389.1 or WP_085277095.1 | -
L-histidine transport via ABC system | ATP [cytosol] + H2O [cytosol] + L-Histidine [extracellular space] => ADP [cytosol] + H+ [cytosol] + L-Histidine [cytosol] + Phosphate [cytosol] | several | 3.6.3.21 | WP_008955450.1 and WP_085276817.1 and WP_085276818.1 and WP_085277505.1 | -
Ydroxyphenylacetate transport in via proton symporter | H+ [extracellular space] + 4-Hydroxyphenylacetate [extracellular space] <=> H+ [cytosol] + 4-Hydroxyphenylacetate [cytosol] | several | - | WP_085277213.1 | -
Inositol transport in via proton symport | H+ [extracellular space] + Myo-Inositol [extracellular space] <=> H+ [cytosol] + Myo-Inositol [cytosol] | several | - | WP_085276526.1 | -
Potassium ABC transporter | ATP [cytosol] + H2O [cytosol] + Potassium [extracellular space] => ADP [cytosol] + H+ [cytosol] + Potassium [cytosol] + Phosphate [cytosol] | several | 3.6.3.12 | WP_085275984.1 and WP_085275985.1 and WP_085276037.1 | -
L lysine transport out via proton antiport reversible | L-Lysine [cytosol] + H+ [extracellular space] => H+ [cytosol] + L-Lysine [extracellular space] | several | - | WP_085275702.1 | -
L malate reversible transport via proton symport | H+ [extracellular space] + L-Malate [extracellular space] <=> H+ [cytosol] + L-Malate [cytosol] | several | - | WP_085274748.1 | -
MAN1P transport inout via proton symport | H+ [extracellular space] + D-Mannose 1-phosphate [extracellular space] <=> H+ [cytosol] + D-Mannose 1-phosphate [cytosol] | several | - | - | -
L-methionine transport via ABC system | ATP [cytosol] + H2O [cytosol] + L-Methionine [extracellular space] => ADP [cytosol] + H+ [cytosol] + L-Methionine [cytosol] + Phosphate [cytosol] | several | - | WP_085277558.1 and WP_085277559.1 and WP_085277560.1 | -
Magnesium transport via ABC system | ATP [cytosol] + H2O [cytosol] + Magnesium [extracellular space] => ADP [cytosol] + H+ [cytosol] + Magnesium [cytosol] + Phosphate [cytosol] | several | 3.6.3.2 | WP_085275581.1 | -
Magnesium transport in/out via permease (no H+) | Magnesium [extracellular space] => Magnesium [cytosol] | several | - | WP_085274875.1 or WP_085275791.1 or WP_085277059.1 | -
Molybdate transport via ABC system | ATP [cytosol] + H2O [cytosol] + Molybdate [extracellular space] => ADP [cytosol] + H+ [cytosol] + Molybdate [cytosol] + Phosphate [cytosol] | several | 3.6.3.29 | WP_085274948.1 and WP_085274949.1 and WP_085274950.1 and WP_085274952.1 | -
Nitrate transport in via proton symport | H+ [extracellular space] + Nitrate [extracellular space] => H+ [cytosol] + Nitrate [cytosol] | several | - | WP_085275909.1 | -
Octadecanoate transport via proton symport | H+ [extracellular space] + Octadecanoate (n-C18:0) [extracellular space] => H+ [cytosol] + Octadecanoate (n-C18:0) [cytosol] | several | - | WP_085277095.1 | -
Octadecenoate transport via proton symport | H+ [periplasm] + Octadecenoate (n-C18:1) [periplasm] => H+ [cytosol] + Octadecenoate (n-C18:1) [cytosol] | several | - | - | -
Phosphate transport via ABC system | ATP [cytosol] + H2O [cytosol] + Phosphate [extracellular space] => ADP [cytosol] + H+ [cytosol] + 2 Phosphate [cytosol] | several | 3.6.3.27 | WP_008953457.1 and WP_085274721.1 and WP_085274722.1 and WP_085274723.1 | -
L-proline transport via ABC system | ATP [cytosol] + H2O [cytosol] + L-Proline [extracellular space] => ADP [cytosol] + H+ [cytosol] + Phosphate [cytosol] + L-Proline [cytosol] | several | - | WP_085276529.1 and WP_085276530.1 and WP_085276544.1 | -
Putrescine transport via ABC system | ATP [cytosol] + H2O [cytosol] + Putrescine [extracellular space] => ADP [cytosol] + H+ [cytosol] + Phosphate [cytosol] + Putrescine [cytosol] | several | 3.6.3.31 | WP_085275967.1 and WP_085275968.1 and WP_085276041.1 and WP_085277120.1 | -
Sulfate transport in via proton symport | H+ [extracellular space] + Sulfate [extracellular space] => H+ [cytosol] + Sulfate [cytosol] | several | - | WP_085276300.1 or WP_085276321.1 or WP_085276876.1 | -
Sulfur diffusion | Sulfur [extracellular space] <=> Sulfur [cytosol] | several | - | none (spontaneous) | -
Sulfate transport via ABC system | ATP [cytosol] + H2O [cytosol] + Sulfate [extracellular space] => ADP [cytosol] + H+ [cytosol] + Phosphate [cytosol] + Sulfate [cytosol] | several | 3.6.3.25 | WP_085276876.1 or (WP_085274948.1 and WP_085274949.1 and WP_085274950.1 and WP_085274952.1) | -
Taurine transport via ABC system | ATP [cytosol] + H2O [cytosol] + Taurine [extracellular space] => ADP [cytosol] + H+ [cytosol] + Phosphate [cytosol] + Taurine [cytosol] | several | 3.6.3.36 | WP_085277112.1 and WP_085277113.1 and WP_085277114.1 | -
Thiamine transport via ABC system | ATP [cytosol] + H2O [cytosol] + Thiamin [extracellular space] => ADP [cytosol] + H+ [cytosol] + Phosphate [cytosol] + Thiamin [cytosol] | several | - | WP_085274899.1 and WP_085276738.1 and WP_085276739.1 | -
Thiosulfate transport via ABC system | ATP [cytosol] + H2O [cytosol] + Thiosulfate [extracellular space] => ADP [cytosol] + H+ [cytosol] + Phosphate [cytosol] + Thiosulfate [cytosol] | several | 3.6.3.25 | WP_085276876.1 or (WP_085274948.1 and WP_085274949.1 and WP_085274950.1 and WP_085274952.1) | -
Tetradecanoate transport via proton symport | H+ [extracellular space] + Tetradecanoate (n-C14:0) [extracellular space] => H+ [cytosol] + Tetradecanoate (n-C14:0) [cytosol] | several | - | WP_085277095.1 | -
Uracil transport in via proton symport | H+ [extracellular space] + Uracil [extracellular space] => H+ [cytosol] + Uracil [cytosol] | several | - | WP_085274455.1 or WP_085274844.1 | -
Calcium efflux  via ABC system | ATP [cytosol] + Calcium [cytosol] + H2O [cytosol] => ADP [cytosol] + H+ [cytosol] + Phosphate [cytosol] + Calcium [extracellular space] | several | 3.6.3, 3.6.3.8 | WP_085275519.1 | -
Citrate transport in via Ca complex | Calcium [extracellular space] + Citrate [extracellular space] + H+ [extracellular space] => Calcium [cytosol] + Citrate [cytosol] + H+ [cytosol] | several | - | WP_085277034.1 | -
Formate transport in via proton symport | Formate [extracellular space] + H+ [extracellular space] => Formate [cytosol] + H+ [cytosol] | several | - | WP_085276419.1 | -
Formate transport via diffusion | Formate [cytosol] => Formate [extracellular space] | several | - | WP_085276419.1 | -